Organism: Candidatus Bipolaricaulis sibiricus, genome GCA_004102645.1 (Other_Bacteria); 5 of 10 orthologous groups of one pathway present.

- AceF, Pyruvate/2-oxoglutarate dehydrogenase complex, dihydrolipoamide acyltransferase (E2) component (COG0508; EC 2.3.1.12): BIP78_1616 (QAA77380.1, 76 aa)
- PorA, Pyruvate:ferredoxin oxidoreductase or related 2-oxoacid:ferredoxin oxidoreductase, alpha subunit (COG0674; EC 1.2.7.1): BIP78_0143 (QAA75911.1, 383 aa), BIP78_0190 (QAA75958.1, 556 aa), BIP78_1132 (QAA76898.1, 405 aa), BIP78_1369 (QAA77135.1, 350 aa), BIP78_1391 (QAA77157.1, 387 aa)
- PorB, Pyruvate:ferredoxin oxidoreductase or related 2-oxoacid:ferredoxin oxidoreductase, beta subunit (COG1013; EC 1.2.7.1): BIP78_0141 (QAA75909.1, 288 aa), BIP78_0191 (QAA75959.1, 288 aa), BIP78_1131 (QAA76897.1, 272 aa), BIP78_1370 (QAA77136.1, 251 aa), BIP78_1390 (QAA77156.1, 319 aa)
- PorG, Pyruvate:ferredoxin oxidoreductase or related 2-oxoacid:ferredoxin oxidoreductase, gamma subunit (COG1014; EC 1.2.7.1): BIP78_0156 (QAA75924.1, 194 aa), BIP78_0190 (QAA75958.1, 556 aa), BIP78_1130 (QAA76896.1, 175 aa), BIP78_1372 (QAA77138.1, 183 aa), BIP78_1393 (QAA77159.1, 189 aa)
- PorD, Pyruvate:ferredoxin oxidoreductase or related 2-oxoacid:ferredoxin oxidoreductase, delta subunit (COG1144; EC 1.2.7.1): BIP78_1392 (QAA77158.1, 100 aa)
Not found in this genome: AcoB (COG0022), AcoA (COG1071), PflD (COG1882), AceE (COG2609), PDC1 (COG3961)

Pathway or system: Pyruvate oxidation.
